Organism: Eilatimonas milleporae. Proteins placed by automatic annotation (unreviewed entries).

Member: cytochrome-c oxidase (EC 7.1.1.9). Genes: BXY39_1846 (A0A3M0CG09), BXY39_2934 (A0A3M0CN34)
  4 Fe(II)-[cytochrome c] + O2 + 8 H(+)(in) = 4 Fe(III)-[cytochrome c] + 2 H2O + 4 H(+)(out) [RHEA:11436]
Other members. Genes: BXY39_1849 (A0A3M0CGV7)

Pathway: oxidative phosphorylation (energy metabolism) in Eilatimonas milleporae.
